# Inositol phosphate metabolism - Hoylesella buccalis
KEGG pathway pbuc00562
Organism: Hoylesella buccalis (Prokaryotes > Bacteria > Bacteroidota > Hoylesella)
Projected from a reference pathway through KEGG orthologs, so not all of it need apply to this organism.
Class: Metabolism > Carbohydrate metabolism

Reactions
  1D-myo-Inositol 3-phosphate => 1-Phosphatidyl-1D-myo-inositol 3-phosphate. 1D-myo-Inositol 3-phosphate + CDP-diacylglycerol <=> 1-Phosphatidyl-1D-myo-inositol 3-phosphate + CMP (R13328, EC 2.7.8.-). Catalysed by phosphatidylinositol phosphate synthase: LK429_12760.
  scyllo-Inositol <=> 2,4,6/3,5-Pentahydroxycyclohexanone. scyllo-Inositol + NADP+ <=> 2,4,6/3,5-Pentahydroxycyclohexanone + NADPH + H+ (R09954, EC 1.1.1.-). Catalysed by scyllo-inositol 2-dehydrogenase (NADP+): LK429_11805.
